Entner-Doudoroff pathway in Clostridioides difficile 630

Genome GCF_000009205.2 (Clostridia); 1 of 1 orthologous groups present.

- Eda, 2-keto-3-deoxy-6-phosphogluconate aldolase (COG0800; EC 4.1.2.14): CD630_RS19270 (WP_011862015.1, 210 aa)
  2-dehydro-3-deoxy-6-phospho-D-gluconate = D-glyceraldehyde 3-phosphate + pyruvate
